Pyrimidine metabolism in unclassified Coprobacter (metagenomic species pangenome msp_1360)
Subsystem of Gut microbiome atlas model msp_1360, a genome-scale metabolic model of unclassified Coprobacter (metagenomic species pangenome msp_1360). It holds 44 reactions.
The model file names no subsystems; reactions are grouped by the subsystem or pathway that their identifiers have in BiGG, VMH, KEGG or MetaCyc, so a group may be only a fragment of its pathway.

reaction | equation | compartment | EC | gene rule | PMID
Cytidine-5'-monophosphate phosphoribo(deoxyribo)hydrolase | H2O + CMP ⇌ ribose-5-phosphate + Cytosine | cytosol | 3.2.2.10 | - | -
Cytosine aminohydrolase | H2O + H+ + Cytosine → NH3 + Uracil | cytosol | 3.5.4.1 | - | -
UMP:pyrophosphate phosphoribosyltransferase | Uracil + PRPP → PPi + UMP | cytosol | 2.4.2.9 | - | -
ATP:nucleoside-phosphate phosphotransferase | ATP + UMP ⇌ ADP + UDP | cytosol | 2.7.4.4, 2.7.4.14, 2.7.4.22, 2.7.4.- | - | -
Uridine 5'-monophosphate phosphohydrolase | H2O + UMP → Phosphate + H+ + Uridine | cytosol | 3.1.3.5, 3.1.3.5 | - | -
ATP:uridine 5'-phosphotransferase | ATP + Uridine → ADP + UMP | cytosol | 2.7.1.48 | - | -
Orotidine-5'-phosphate carboxy-lyase | H+ + Orotidylic acid ⇌ CO2 + UMP | cytosol | 4.1.1.23 | - | -
UTP:uridine 5'-phosphotransferase | UTP + Uridine → UDP + UMP | cytosol | 2.7.1.48 | - | -
GTP:uridine 5'-phosphotransferase | GTP + Uridine → GDP + UMP | cytosol | 2.7.1.48 | - | -
ITP:uridine 5'-phosphotransferase | ITP + Uridine → IDP + UMP | cytosol | 2.7.1.48 | - | -
Uridine:orthophosphate ribosyltransferase | Phosphate + H+ + Uridine ⇌ Uracil + Ribose 1-phosphate | cytosol | 2.4.2.2, 2.4.2.3 | - | -
deoxyuridine:orthophosphate 2-deoxy-D-ribosyltransferase | Phosphate + H+ + Deoxyuridine ⇌ Uracil + deoxyribose-1-phosphate | cytosol | 2.4.2.1, 2.4.2.4, 2.4.2.23, 2.4.2.2 | - | -
dGTP:uridine 5'-phosphotransferase | dGTP + Uridine → UMP + dGDP | cytosol | 2.7.1.48 | - | -
dUTP:uridine 5'-phosphotransferase | Uridine + dUTP → UMP + dUDP | cytosol | 2.7.1.48 | - | -
ATP:dTMP phosphotransferase | ATP + dUMP ⇌ ADP + dUDP | cytosol | 2.7.4.4, 2.7.4.9 | - | -
Cytidine-5'-monophosphate phosphohydrolase | H2O + CMP → Phosphate + H+ + Cytidine | cytosol | 3.1.3.5, 3.1.3.5 | - | -
ATP:cytidine 5'-phosphotransferase | ATP + Cytidine → ADP + CMP | cytosol | 2.7.1.48 | - | -
UTP:cytidine 5'-phosphotransferase | UTP + Cytidine → UDP + CMP | cytosol | 2.7.1.48 | - | -
GTP:cytidine 5'-phosphotransferase | GTP + Cytidine → GDP + CMP | cytosol | 2.7.1.48 | - | -
ITP:cytidine 5'-phosphotransferase | ITP + Cytidine → CMP + IDP | cytosol | 2.7.1.48 | - | -
dGTP:cytidine 5'-phosphotransferase | dGTP + Cytidine → CMP + dGDP | cytosol | 2.7.1.48 | - | -
dUTP:cytidine 5'-phosphotransferase | dUTP + Cytidine → CMP + dUDP | cytosol | 2.7.1.48 | - | -
ATP:CMP phosphotransferase | ATP + CMP ⇌ ADP + CDP | cytosol | 2.7.4.14 | - | -
UTP:ammonia ligase(ADP-forming) | ATP + NH3 + UTP ⇌ ADP + Phosphate + CTP + 2 H+ | cytosol | 6.3.4.2 | - | -
UTP:ammonia ligase(ADP-forming) | H2O + ATP + L-Glutamine + UTP → ADP + Phosphate + L-Glutamate + CTP + 2 H+ | cytosol | 6.3.4.2 | - | -
Carbon-dioxide:L-glutamine amido-ligase (ADP-forming, | H2O + 2 ATP + L-Glutamine + H2CO3 → 2 ADP + Phosphate + L-Glutamate + H+ + Carbamoylphosphate | cytosol | 6.3.5.5 | - | -
Carbamoyl-phosphate:L-aspartate carbamoyltransferase | L-Aspartate + Carbamoylphosphate → Phosphate + 2 H+ + N-Carbamoyl-L-aspartate | cytosol | 2.1.3.2 | - | -
N-Carbamoyl-beta-alanine amidohydrolase | H2O + 2 H+ + 3-Ureidopropanoate → CO2 + NH3 + beta-Alanine | cytosol | 3.5.1.6 | - | -
5-Methylcytosine aminohydrolase | H2O + H+ + 5-Methylcytosine → NH3 + Thymine | cytosol | 3.5.4.1 | - | -
ATP:dTMP phosphotransferase | ATP + dTMP ⇌ ADP + dTDP | cytosol | 2.7.4.12, 2.7.4.9 | - | -
2',3'-Cyclic UMP 3'-nucleotidohydrolase | H2O + 2',3'-Cyclic UMP → 3'-UMP | cytosol | 3.1.4.16 | - | -
Uridine 3'-monophosphate phosphohydrolase | H2O + 3'-UMP → Phosphate + H+ + Uridine | cytosol | 3.1.3.6 | - | -
2',3'-Cyclic CMP 3'-nucleotidohydrolase | H2O + 2',3'-Cyclic CMP → 3'-CMP | cytosol | 3.1.4.16 | - | -
Cytidine 3'-phosphate phosphohydrolase | H2O + 3'-CMP → Phosphate + H+ + Cytidine | cytosol | 3.1.3.6 | - | -
3-Ureidoisobutyrate amidohydrolase | H2O + 2 H+ + 3-Ureidoisobutyrate → CO2 + NH3 + 3-Aminoisobutanoate | cytosol | 3.5.1.6 | - | -
Ribonucleotide reductase: UTP | UTP + trdrd → H2O + dUTP + trdox | cytosol | 1.17.4.2 | - | -
dUTP nucleotidohydrolase | H2O + dUTP → PPi + dUMP | cytosol | 3.6.1.19, 3.6.1.23 | - | -
5'-nucleotidase (dUMP) | H2O + dUMP → Phosphate + H+ + Deoxyuridine | cytosol | 3.1.3.5, 3.1.3.5 | - | -
ATP:deoxyuridine 5'-phosphotransferase | ATP + Deoxyuridine → ADP + dUMP | cytosol | 2.7.1.21 | - | -
TRDR | NADP + trdrd → NADPH + H+ + trdox | cytosol | 1.6.4.5, 1.8.1.9 | - | -
2'-Deoxyuridine 5'-diphosphate:oxidized-thioredoxin | UDP + trdrd → H2O + dUDP + trdox | cytosol | 1.17.4.1 | - | -
(S)-Dihydroorotate:oxygen oxidoreductase | O2 + S-Dihydroorotate → H2O2 + Orotate | cytosol | 1.3.3.1, 1.3.99.11 | - | -
(S)-Dihydroorotate:(acceptor) oxidoreductase | NADH + H+ + Orotate → NAD + S-Dihydroorotate | cytosol | 1.3.1.14, 1.3.99.11, 1.3.3.2 | - | -
Orotidine-5'-phosphate:pyrophosphate phosphoribosyltransferase | PRPP + Orotate → PPi + Orotidylic acid | cytosol | 2.4.2.10 | - | -